Glycolysis in Leptospira wolbachii serovar Codice str. CDC

Class: Carbohydrate degradation. Proteins placed by automatic annotation (unreviewed entries).

Sub-pathway: D-glyceraldehyde 3-phosphate and glycerone phosphate from D-glucose
Step 2 of 4: glucose-6-phosphate isomerase (EC 5.3.1.9). Genes: pgi (LEP1GSC195_3231, R9A7S3)
  alpha-D-glucose 6-phosphate = beta-D-fructose 6-phosphate [RHEA:11816]
Step 3 of 4: 6-phosphofructokinase (EC 2.7.1.11); diphosphate--fructose-6-phosphate 1-phosphotransferase (EC 2.7.1.90). Genes: pfkA (LEP1GSC195_0802, R8ZYF7)
  beta-D-fructose 6-phosphate + ATP = beta-D-fructose 1,6-bisphosphate + ADP + H(+) [RHEA:16109]
  beta-D-fructose 6-phosphate + diphosphate = beta-D-fructose 1,6-bisphosphate + phosphate + H(+) [RHEA:13613]

Sub-pathway: D-glyceraldehyde 3-phosphate from glycerone phosphate
Step 1 of 1: triose-phosphate isomerase (EC 5.3.1.1). Genes: tpiA (LEP1GSC195_1022, R9A701)
  D-glyceraldehyde 3-phosphate = dihydroxyacetone phosphate [RHEA:18585]

Sub-pathway: pyruvate from D-glyceraldehyde 3-phosphate
Step 2 of 5: phosphoglycerate kinase (EC 2.7.2.3). Genes: pgk (LEP1GSC195_1023, R9A7H2)
  (2R)-3-phosphoglycerate + ATP = (2R)-3-phospho-glyceroyl phosphate + ADP [RHEA:14801]
Step 3 of 5: phosphoglycerate mutase (2,3-diphosphoglycerate-dependent) (EC 5.4.2.11); phosphoglycerate mutase (2,3-diphosphoglycerate-independent) (EC 5.4.2.12). Genes: gpmI (LEP1GSC195_2838, R9A5B5)
  (2R)-2-phosphoglycerate = (2R)-3-phosphoglycerate [RHEA:15901]
Step 4 of 5: phosphopyruvate hydratase (EC 4.2.1.11). Genes: eno (LEP1GSC195_1550, R9AAM4)
  (2R)-2-phosphoglycerate = phosphoenolpyruvate + H2O [RHEA:10164]
Step 5 of 5: pyruvate kinase (EC 2.7.1.40). Genes: pyk_1 (LEP1GSC195_0722, R8ZZ39), pyk_2 (LEP1GSC195_2554, R9AAY4)
  pyruvate + ATP = phosphoenolpyruvate + ADP + H(+) [RHEA:18157]
